Organism: Micromonas commoda
Source: MapMan bin assignment (PLAZA 5.0)

Genes assigned to this bin (1):
- MCO13G593

MapMan bin: Cell cycle organisation > mitosis and meiosis > chromatin condensation > condensin I/II complex > component CAP-E2/SMC2
Identifier: 13.3.1.1.2
Parent bin: Cell cycle organisation > mitosis and meiosis > chromatin condensation > condensin I/II complex
